Organism: Abyssibacter profundi. Proteins placed by automatic annotation (unreviewed entries).

Sub-pathway: pyridoxal 5'-phosphate from pyridoxine 5'-phosphate
Step 1 of 1: pyridoxal 5'-phosphate synthase (EC 1.4.3.5). Genes: pdxH (DEH80_12255, A0A363UJH8)
  pyridoxine 5'-phosphate + O2 = pyridoxal 5'-phosphate + H2O2 [RHEA:15149]
  pyridoxamine 5'-phosphate + O2 + H2O = pyridoxal 5'-phosphate + H2O2 + NH4(+) [RHEA:15817]

Pathway: pyridoxal 5'-phosphate salvage (cofactor metabolism) in Abyssibacter profundi.
